Peroxiredoxin 2 induced ovarian failure
Bos taurus pathway, WikiPathways WP4873
This pathway was inferred from Mus musculus pathway [WP4835_109250.gpml] with a 62.0% conversion rate.
Classified as: infertility; c-Jun N-terminal kinases MAPK signaling pathway; ovarian dysfunction

This pathway summarizes the influence of reactive oxygen species on ovarian aging, ovarian failure and therefore female infertility.

How the pathway is wired (the order is not curated; it follows the arrows of the diagram):
1. Aging stimulates Reactive oxygen species
2. Reactive oxygen species stimulates MAPK10
3. MAPK10 -| STAR
4. MAPK10 stimulates The number of follicles and Corpora lutea declines
5. MAPK10 stimulates BAX
6. STAR binds CYP11A1
7. CYP11A1 binds HSD3B1
8. HSD3B1 stimulates Progesterone
9. HSD3B1 stimulates Estradiol-17beta
10. Progesterone -| Ovarian functional degeneration
11. Ovarian functional degeneration stimulates Apoptosis
12. Ovarian functional degeneration stimulates Ovarian failure
13. Apoptosis stimulates Ovarian failure
14. Estradiol-17beta -| Ovarian functional degeneration
15. The number of follicles and Corpora lutea declines stimulates Size of ovaries decline
16. Size of ovaries decline stimulates Ovarian structural degeneration
17. Ovarian structural degeneration stimulates Apoptosis
18. Ovarian structural degeneration stimulates Ovarian failure
19. BAX stimulates Cytochrome C
20. Cytochrome C stimulates CASP3
21. CASP3 stimulates PARP2
22. PARP2 stimulates Apoptosis
23. PRDX2 -| Reactive oxygen species
24. PRDX2 -| MAPK10

Members (8): CYP11A1, HSD3B1, MAPK10, CASP3, STAR, PRDX2, BAX, PARP2

Compounds: Cytochrome C, Reactive oxygen species, Estradiol-17beta, Progesterone

Notes on components:
- CYP11A1: Mitochondrial
- STAR: Mitichondrial
References:
- Park SJ et al. (2018) Peroxiredoxin 2 deficiency accelerates age-related ovarian failure through the reactive oxygen species-mediated JNK pathway in mice. Free Radic Biol Med. PMID 29778464